Organism: Enterococcus ureilyticus. Proteins placed by automatic annotation (unreviewed entries).

Member: o-succinylbenzoate synthase (EC 4.2.1.113). Genes: menC (BCR24_15405, A0A1E5HCA6)
  (1R,6R)-6-hydroxy-2-succinyl-cyclohexa-2,4-diene-1-carboxylate = 2-succinylbenzoate + H2O [RHEA:10196]
Member: o-succinylbenzoate--CoA ligase (EC 6.2.1.26). Genes: menE (BCR24_15425, A0A1E5HBY4)
  2-succinylbenzoate + ATP + CoA = 2-succinylbenzoyl-CoA + AMP + diphosphate [RHEA:17009]
Member: 2-succinyl-5-enolpyruvyl-6-hydroxy-3-cyclohexene-1-carboxylic-acid synthase (EC 2.2.1.9). Genes: menD (BCR24_15415, A0A1E5HBY3)
  isochorismate + 2-oxoglutarate + H(+) = 5-enolpyruvoyl-6-hydroxy-2-succinyl-cyclohex-3-ene-1-carboxylate + CO2 [RHEA:25593]
Member: 2-succinyl-6-hydroxy-2,4-cyclohexadiene-1-carboxylate synthase (EC 4.2.99.20). Genes: menH (BCR24_15410, A0A1E5HCA5)
  5-enolpyruvoyl-6-hydroxy-2-succinyl-cyclohex-3-ene-1-carboxylate = (1R,6R)-6-hydroxy-2-succinyl-cyclohexa-2,4-diene-1-carboxylate + pyruvate [RHEA:25597]
Member: 1,4-dihydroxy-2-naphthoyl-CoA synthase (EC 4.1.3.36). Genes: menB (BCR24_15430, A0A1E5HCS4)
  2-succinylbenzoyl-CoA + H(+) = 1,4-dihydroxy-2-naphthoyl-CoA + H2O [RHEA:26562]
Other members. Genes: BCR24_04150 (A0A1E5HBJ9), BCR24_04770 (A0A1E5HBK1)

Pathway: menaquinone biosynthesis (quinol/quinone metabolism) in Enterococcus ureilyticus.
